A KEGG organism pathway
Organism: Tenacibaculum retecalamus (Prokaryotes > Bacteria > Bacteroidota > Tenacibaculum)
Derived from the reference map by orthology, which does not show that the pathway is active here.

Reaction sequence 1
1) D-Glucose 1-phosphate => dTDP-glucose. dTTP + D-Glucose 1-phosphate <=> Diphosphate + dTDP-glucose (R02328, EC 2.7.7.24). Catalysed by glucose-1-phosphate thymidylyltransferase: rfbA (PG912_10815), PG912_00160.
2) dTDP-glucose => dTDP-4-oxo-6-deoxy-D-glucose. dTDP-glucose <=> dTDP-4-oxo-6-deoxy-D-glucose + H2O (R06513, EC 4.2.1.46). Catalysed by dTDP-glucose 4,6-dehydratase: rfbB (PG912_10800).
3) dTDP-4-oxo-6-deoxy-D-glucose <=> dTDP-4-dehydro-beta-L-rhamnose (R06514, EC 5.1.3.13). Catalysed by dTDP-4-dehydrorhamnose 3,5-epimerase: rfbC (PG912_10810).
4) dTDP-4-dehydro-beta-L-rhamnose => dTDP-L-rhamnose. dTDP-L-rhamnose + NADP+ <=> dTDP-4-dehydro-beta-L-rhamnose + NADPH + H+ (R02777, EC 1.1.1.133). Catalysed by dTDP-4-dehydrorhamnose reductase: rfbD (PG912_10805).

Compounds on the reference map, across all species
D-Glucose 1-phosphate; dTDP-4-dehydro-beta-L-rhamnose; dTDP-glucose; dTDP-6-deoxy-beta-L-talose; dTDP-L-rhamnose; dTDP-4-amino-4,6-dideoxy-D-glucose; dTDP-D-glucuronate; dTDP-3,4-dioxo-2,6-dideoxy-D-glucose; dTDP-D-fucose; dTDP-4-dimethylamino-4,6-dideoxy-5-C-methyl-D-allose; dTDP-4-oxo-5-C-methyl-L-rhamnose; dTDP-4-amino-4,6-dideoxy-5-C-methyl-D-allose; dTDP-4-oxo-6-deoxy-D-glucose; dTDP-3-oxo-6-deoxy-D-glucose; dTDP-3-oxo-4,6-dideoxy-D-glucose; dTDP-3-amino-3,4,6-trideoxy-D-glucose; dTDP-D-desosamine; dTDP-6-deoxy-D-allose; dTDP-3-methyl-4-oxo-2,6-dideoxy-L-allose; dTDP-L-mycarose; Maltol; dTDP-L-megosamine; dTDP-L-olivose; dTDP-L-oleandrose; dTDP-4-oxo-2,6-dideoxy-D-glucose; dTDP-3-amino-3,6-dideoxy-D-glucose; dTDP-4-oxo-6-deoxy-D-allose; dTDP-4-oxo-2,6-dideoxy-L-mannose; dTDP-4-oxo-2,6-dideoxy-D-allose; dTDP-D-mycaminose; dTDP-3-amino-2,3,6-trideoxy-4-keto-D-glucose; dTDP-5-dimethyl-L-lyxose; dTDP-3-oxo-2,6-dideoxy-D-glucose; dTDP-2,6-dideoxy-D-kanosamine; dTDP-D-angolosamine; dTDP-4-oxo-2,3,6-trideoxy-D-glucose; dTDP-4-amino-2,3,4,6-tetradeoxy-D-glucose; dTDP-D-forosamine; dTDP-3-methyl-4-oxo-2,6-dideoxy-D-glucose; dTDP-3-amino-3,6-dideoxy-alpha-D-galactopyranose; dTDP-3-dimethylamino-3,6-dideoxy-alpha-D-galactopyranose; dTDP-3-dehydro-6-deoxy-alpha-D-galactopyranose; dTDP-3-acetamido-3,6-dideoxy-alpha-D-galactopyranose; dTDP-alpha-D-fucofuranose; dTDP-3-O-methyl-4-oxo-2,6-dideoxy-L-mannose; dTDP-3-N,N-dimethylamino-2,3,6-trideoxy-4-keto-D-glucose; dTDP-3-N,N-dimethylamino-4-oxo-2,3,6-trideoxy-L-allose; dTDP-4-hydroxyamino-4,6-dideoxy-alpha-D-glucose; dTDP-4-deoxy-4-thio-alpha-D-digitoxose; dTDP-3-O-methyl-beta-L-rhamnose; dTDP-4-oxo-alpha-D-xylose; dTDP-4-oxo-2-deoxy-alpha-D-pentos-2-ene; dTDP-4-oxo-2-deoxy-beta-L-xylose; dTDP-4-amino-2,4-dideoxy-beta-L-xylose; dTDP-4-methylamino-2,4-dideoxy-beta-L-xylose; dTDP-4-ethylamino-3-O-methyl-2,4-dideoxy-L-threo-pentopyranose; dTDP-3-methyl-4-oxo-alpha-D-ribopyranose; dTDP-madurosamine

This pathway is Polyketide sugar unit biosynthesis - Tenacibaculum retecalamus.
KEGG pathway trt00523
Class: Metabolism > Metabolism of terpenoids and polyketides

Modules complete in this genome
  dTDP-L-Rha biosynthesis, Glc-1P => dTDP-L-Rha (M00793)

Related pathways
  Novobiocin biosynthesis; Amino sugar and nucleotide sugar metabolism; Streptomycin biosynthesis
